MapMan bin: Chromatin organisation > post-translational histone modification > PRC1 bifunctional histone ubiquitination and methylation reader complex > core components
Species: Allium sativum
Database: MapMan bin assignment (PLAZA 5.0)
Identifier: 12.3.6.1
Parent bin: Chromatin organisation > post-translational histone modification > PRC1 bifunctional histone ubiquitination and methylation reader complex
Child terms with annotated genes: Chromatin organisation > post-translational histone modification > PRC1 bifunctional histone ubiquitination and methylation reader complex > core components > modification writer component BMI1 (3); Chromatin organisation > post-translational histone modification > PRC1 bifunctional histone ubiquitination and methylation reader complex > core components > modification writer component RING1 (3); Chromatin organisation > post-translational histone modification > PRC1 bifunctional histone ubiquitination and methylation reader complex > core components > regulatory component EMF1 (1); Chromatin organisation > post-translational histone modification > PRC1 bifunctional histone ubiquitination and methylation reader complex > core components > modification reader component LHP1 (3); Chromatin organisation > post-translational histone modification > PRC1 bifunctional histone ubiquitination and methylation reader complex > core components > LHP1-regulatory component ELP1 (1)

Chromatin organisation > post-translational histone modification > PRC1 bifunctional histone ubiquitination and methylation reader complex > core components > modification writer component BMI1 (3):
Asa1G04585, Asa1G04586, Asa4G03975

Chromatin organisation > post-translational histone modification > PRC1 bifunctional histone ubiquitination and methylation reader complex > core components > modification writer component RING1 (3):
Asa2G07139, Asa7G03767, Asa7G07287

Chromatin organisation > post-translational histone modification > PRC1 bifunctional histone ubiquitination and methylation reader complex > core components > regulatory component EMF1 (1):
- Asa2G03661

Chromatin organisation > post-translational histone modification > PRC1 bifunctional histone ubiquitination and methylation reader complex > core components > modification reader component LHP1 (3):
- Asa6G01283
- Asa4G01349
- Asa7G01769

Chromatin organisation > post-translational histone modification > PRC1 bifunctional histone ubiquitination and methylation reader complex > core components > LHP1-regulatory component ELP1 (1):
Asa2G03604
